MapMan bin: RNA biosynthesis > RNA polymerase II-dependent transcription > transcription co-activation > MEDIATOR complex > middle module > component MED9
Species: Brachypodium distachyon
Database: MapMan bin assignment (PLAZA 5.0)
Identifier: 15.3.4.4.2.3
Parent bin: RNA biosynthesis > RNA polymerase II-dependent transcription > transcription co-activation > MEDIATOR complex > middle module

Genes assigned to this bin (1):
- LOC100830621 (mediator of RNA polymerase II transcription subunit 9)
